Organism: Dianthus caryophyllus
Source: CarnationCyc enzyme list, placed on PMN pathways by enzyme name (computationally predicted pathway/genome database)

Reaction steps:
1. 2 siderophore-bound Fe(III) + NADH => 2 siderophore-bound Fe(II) + NAD+ + H+ (EC 1.16.1.7)
   enzyme: ferric-chelate reductase (NADH), encoded by DCA255, DCA35919, DCA55958, DCA52520, DCA52522, DCA122, DCA42640, DCA58854, DCA59212
   enzyme: ferric-chelate reductase, encoded by DCA33855, DCA58641
2. a siderophore-bound Fe(II) + H+ => a siderophore + Fe2+ (spontaneous)
3. 2 Fe2+ [out] => 2 Fe2+ [in] (location: extracellular space to cytosol)
   no enzyme is linked to this step in the database

Genes (11): DCA255, DCA35919, DCA55958, DCA52520, DCA52522, DCA122, DCA33855, DCA58641, DCA42640, DCA58854, DCA59212

The pathway described above is: iron reduction and absorption

Identifier: PWY-5934
Synonyms: Fe(III)-reduction; Fe(II) transport; Fe(III)-chelation and Fe(II) transport; strategy I iron uptake
Pathway class: Iron Metabolism
Evidence in the reference record: experimental
References: PMID 10067892, 11389759, 12084823

Summary (from the reference record of this pathway):
Iron deficiency effects all aspects of plant development especially photosynthesis, respiration, and growth processes. Though abundant in soil iron is frequently in an insoluble form and consequently plants have evolved several tightly regulated strategies to absorb this vital micronutrient. Chelation of Fe3+ by secreted molecules from the plant roots is one such strategy [PMID 17449639]. Under low Fe conditions an iron chelate reductase is induced wich reduce the Fe3+ to Fe2+. This is then taken into the plant by Fe-regulated transporters in the roots, this mechanism is wide spread in non graminaceous plants.
